MapMan bin: Photosynthesis > photophosphorylation > ATP synthase complex > peripheral CF1 subcomplex
Species: Allium sativum
Database: MapMan bin assignment (PLAZA 5.0)
Identifier: 1.1.9.2
Parent bin: Photosynthesis > photophosphorylation > ATP synthase complex
Child terms with annotated genes: Photosynthesis > photophosphorylation > ATP synthase complex > peripheral CF1 subcomplex > subunit alpha (6); Photosynthesis > photophosphorylation > ATP synthase complex > peripheral CF1 subcomplex > subunit beta (4); Photosynthesis > photophosphorylation > ATP synthase complex > peripheral CF1 subcomplex > subunit gamma (1); Photosynthesis > photophosphorylation > ATP synthase complex > peripheral CF1 subcomplex > subunit delta (1); Photosynthesis > photophosphorylation > ATP synthase complex > peripheral CF1 subcomplex > subunit epsilon (7)

Photosynthesis > photophosphorylation > ATP synthase complex > peripheral CF1 subcomplex > subunit alpha (6):
- Asa0G03690
- Asa4G05098
- Asa4G05099
- Asa4G05331
- Asa6G05344
- Asa7G05005

Photosynthesis > photophosphorylation > ATP synthase complex > peripheral CF1 subcomplex > subunit beta (4):
- Asa0G02553
- Asa4G00083
- Asa7G00666
- Asa8G00885

Photosynthesis > photophosphorylation > ATP synthase complex > peripheral CF1 subcomplex > subunit gamma (1):
Asa5G00232

Photosynthesis > photophosphorylation > ATP synthase complex > peripheral CF1 subcomplex > subunit delta (1):
- Asa8G05199

Photosynthesis > photophosphorylation > ATP synthase complex > peripheral CF1 subcomplex > subunit epsilon (7):
- Asa0G03739
- Asa2G01582
- Asa3G02115
- Asa3G03523
- Asa5G05939
- Asa6G05216
- Asa7G03845
